Glycine biosynthesis in Microlunatus elymi

Class: Amino-acid biosynthesis. Proteins placed by automatic annotation (unreviewed entries).

Sub-pathway: glycine from L-serine
Step 1 of 1: glycine hydroxymethyltransferase (EC 2.1.2.1). Genes: glyA (FOE78_21730, A0A516Q417)
  (6R)-5,10-methylene-5,6,7,8-tetrahydrofolate + glycine + H2O = (6S)-5,6,7,8-tetrahydrofolate + L-serine [RHEA:15481]
